Valine, leucine and isoleucine degradation - Onion yellows phytoplasma OY-M
KEGG pathway poy00280
Organism: Onion yellows phytoplasma OY-M (Prokaryotes > Bacteria > Mycoplasmatota > Phytoplasma)
Genes are placed on KEGG's reference pathway by orthology. The organism may not use every step.
Class: Metabolism > Amino acid metabolism

Reactions:
  Enzyme N6-(dihydrolipoyl)lysine => Enzyme N6-(lipoyl)lysine. Enzyme N6-(dihydrolipoyl)lysine + NAD+ <=> Enzyme N6-(lipoyl)lysine + NADH + H+ (R07618, EC 1.8.1.4). Catalysed by dihydrolipoyl dehydrogenase: lpd (PAM_603).
